Organism: Oryza sativa Japonica Group
Source: MapMan bin assignment (MapMan store resource 541)

Genes assigned to this bin (1):
- LOC4336286 (6,7-dimethyl-8-ribityllumazine synthase, chloroplastic)

MapMan bin: Coenzyme metabolism > FMN/FAD biosynthesis > lumazine synthase (RibE)
Identifier: 7.10.7
Parent bin: Coenzyme metabolism > FMN/FAD biosynthesis
